MapMan bin: Protein biosynthesis > ribosome biogenesis > small ribosomal subunit (SSU) > SSU processome > pre-40S ribosomal subunit nuclear assembly
Species: Panicum hallii
Database: MapMan bin assignment (PLAZA 5.0)
Identifier: 17.1.3.2.1
Parent bin: Protein biosynthesis > ribosome biogenesis > small ribosomal subunit (SSU) > SSU processome
Child terms with annotated genes: Protein biosynthesis > ribosome biogenesis > small ribosomal subunit (SSU) > SSU processome > pre-40S ribosomal subunit nuclear assembly > MPP10 module (4); Protein biosynthesis > ribosome biogenesis > small ribosomal subunit (SSU) > SSU processome > pre-40S ribosomal subunit nuclear assembly > assembly factor (UTP7) (1); Protein biosynthesis > ribosome biogenesis > small ribosomal subunit (SSU) > SSU processome > pre-40S ribosomal subunit nuclear assembly > assembly factor (UTP14) (1); Protein biosynthesis > ribosome biogenesis > small ribosomal subunit (SSU) > SSU processome > pre-40S ribosomal subunit nuclear assembly > assembly factor (UTP11) (1); Protein biosynthesis > ribosome biogenesis > small ribosomal subunit (SSU) > SSU processome > pre-40S ribosomal subunit nuclear assembly > assembly factor (NOC4) (1); Protein biosynthesis > ribosome biogenesis > small ribosomal subunit (SSU) > SSU processome > pre-40S ribosomal subunit nuclear assembly > assembly factor (SWA3/RH36) (1); Protein biosynthesis > ribosome biogenesis > small ribosomal subunit (SSU) > SSU processome > pre-40S ribosomal subunit nuclear assembly > assembly factor (FAP7) (1); Protein biosynthesis > ribosome biogenesis > small ribosomal subunit (SSU) > SSU processome > pre-40S ribosomal subunit nuclear assembly > UtpA module (3); Protein biosynthesis > ribosome biogenesis > small ribosomal subunit (SSU) > SSU processome > pre-40S ribosomal subunit nuclear assembly > UtpB module (6); Protein biosynthesis > ribosome biogenesis > small ribosomal subunit (SSU) > SSU processome > pre-40S ribosomal subunit nuclear assembly > UtpC module (2); Protein biosynthesis > ribosome biogenesis > small ribosomal subunit (SSU) > SSU processome > pre-40S ribosomal subunit nuclear assembly > assembly factor (ENP1) (1); Protein biosynthesis > ribosome biogenesis > small ribosomal subunit (SSU) > SSU processome > pre-40S ribosomal subunit nuclear assembly > assembly factor (UTP2/NOP14) (1); Protein biosynthesis > ribosome biogenesis > small ribosomal subunit (SSU) > SSU processome > pre-40S ribosomal subunit nuclear assembly > assembly factor (Sof1) (1); Protein biosynthesis > ribosome biogenesis > small ribosomal subunit (SSU) > SSU processome > pre-40S ribosomal subunit nuclear assembly > assembly factor (Rrp9/YAO1) (1); Protein biosynthesis > ribosome biogenesis > small ribosomal subunit (SSU) > SSU processome > pre-40S ribosomal subunit nuclear assembly > assembly factor (RRP5) (1)

Protein biosynthesis > ribosome biogenesis > small ribosomal subunit (SSU) > SSU processome > pre-40S ribosomal subunit nuclear assembly > MPP10 module (4):
- Pahal.6G037400
- Pahal.7G080300
- Pahal.4G272200
- Pahal.7G325701

Protein biosynthesis > ribosome biogenesis > small ribosomal subunit (SSU) > SSU processome > pre-40S ribosomal subunit nuclear assembly > assembly factor (UTP7) (1):
Pahal.5G419800

Protein biosynthesis > ribosome biogenesis > small ribosomal subunit (SSU) > SSU processome > pre-40S ribosomal subunit nuclear assembly > assembly factor (UTP14) (1):
Pahal.9G471400

Protein biosynthesis > ribosome biogenesis > small ribosomal subunit (SSU) > SSU processome > pre-40S ribosomal subunit nuclear assembly > assembly factor (UTP11) (1):
- Pahal.5G118600

Protein biosynthesis > ribosome biogenesis > small ribosomal subunit (SSU) > SSU processome > pre-40S ribosomal subunit nuclear assembly > assembly factor (NOC4) (1):
Pahal.7G267900

Protein biosynthesis > ribosome biogenesis > small ribosomal subunit (SSU) > SSU processome > pre-40S ribosomal subunit nuclear assembly > assembly factor (SWA3/RH36) (1):
Pahal.2G459000

Protein biosynthesis > ribosome biogenesis > small ribosomal subunit (SSU) > SSU processome > pre-40S ribosomal subunit nuclear assembly > assembly factor (FAP7) (1):
Pahal.2G106400

Protein biosynthesis > ribosome biogenesis > small ribosomal subunit (SSU) > SSU processome > pre-40S ribosomal subunit nuclear assembly > UtpA module (3):
- Pahal.9G098600
- Pahal.7G242400
- Pahal.2G090100

Protein biosynthesis > ribosome biogenesis > small ribosomal subunit (SSU) > SSU processome > pre-40S ribosomal subunit nuclear assembly > UtpB module (6):
Pahal.4G069300, Pahal.2G004600, Pahal.3G210400, Pahal.9G602100, Pahal.7G273500, Pahal.9G230100

Protein biosynthesis > ribosome biogenesis > small ribosomal subunit (SSU) > SSU processome > pre-40S ribosomal subunit nuclear assembly > UtpC module (2):
- Pahal.3G041300
- Pahal.1G394500

Protein biosynthesis > ribosome biogenesis > small ribosomal subunit (SSU) > SSU processome > pre-40S ribosomal subunit nuclear assembly > assembly factor (ENP1) (1):
- Pahal.7G340400

Protein biosynthesis > ribosome biogenesis > small ribosomal subunit (SSU) > SSU processome > pre-40S ribosomal subunit nuclear assembly > assembly factor (UTP2/NOP14) (1):
- Pahal.9G171500

Protein biosynthesis > ribosome biogenesis > small ribosomal subunit (SSU) > SSU processome > pre-40S ribosomal subunit nuclear assembly > assembly factor (Sof1) (1):
Pahal.5G538000

Protein biosynthesis > ribosome biogenesis > small ribosomal subunit (SSU) > SSU processome > pre-40S ribosomal subunit nuclear assembly > assembly factor (Rrp9/YAO1) (1):
Pahal.9G155900

Protein biosynthesis > ribosome biogenesis > small ribosomal subunit (SSU) > SSU processome > pre-40S ribosomal subunit nuclear assembly > assembly factor (RRP5) (1):
Pahal.2G068100
